A KEGG organism pathway
Organism: Rhodoferax sediminis CHu59-6-5 (Prokaryotes > Bacteria > Betaproteobacteria > Rhodoferax)
Projected from a reference pathway through KEGG orthologs, so not all of it need apply to this organism.

Reaction sequence 1
1) L-Glutamate => L-Glutamyl 5-phosphate. ATP + L-Glutamate <=> ADP + L-Glutamyl 5-phosphate (R00239, EC 2.7.2.11). Catalysed by glutamate 5-kinase: EUB48_04550.
2) L-Glutamyl 5-phosphate => L-Glutamate 5-semialdehyde. L-Glutamate 5-semialdehyde + Orthophosphate + NADP+ <=> L-Glutamyl 5-phosphate + NADPH + H+ (R03313, EC 1.2.1.41). Catalysed by glutamate-5-semialdehyde dehydrogenase: EUB48_01075.
3) L-Glutamate 5-semialdehyde <=> (S)-1-Pyrroline-5-carboxylate. L-Glutamate 5-semialdehyde <=> (S)-1-Pyrroline-5-carboxylate + H2O (R03314). Non-enzymatic.
4) (S)-1-Pyrroline-5-carboxylate <=> L-Proline. L-Proline + NADP+ <=> (S)-1-Pyrroline-5-carboxylate + NADPH + H+ (R01251, EC 1.5.1.2). Catalysed by pyrroline-5-carboxylate reductase: EUB48_19470.

Reaction sequence 2
1) L-Proline => (S)-1-Pyrroline-5-carboxylate. L-Proline + Quinone <=> (S)-1-Pyrroline-5-carboxylate + Hydroquinone (R01253, EC 1.5.5.2). Catalysed by RHH-type transcriptional regulator, proline utilization regulon repressor / proline dehydrogenase / delta 1-pyrroline-5-carboxylate dehydrogenase: EUB48_19665.
2) (S)-1-Pyrroline-5-carboxylate <=> L-Glutamate 5-semialdehyde. L-Glutamate 5-semialdehyde <=> (S)-1-Pyrroline-5-carboxylate + H2O (R03314). Non-enzymatic.
3) L-Glutamate 5-semialdehyde => L-Glutamate. L-Glutamate 5-semialdehyde + NADP+ + H2O <=> L-Glutamate + NADPH + H+ (R13148, EC 1.2.1.88). Catalysed by RHH-type transcriptional regulator, proline utilization regulon repressor / proline dehydrogenase / delta 1-pyrroline-5-carboxylate dehydrogenase: EUB48_19665.

Further reactions
  L-Arginine => Agmatine. L-Arginine <=> Agmatine + CO2 (R00566, EC 4.1.1.19). Catalysed by arginine decarboxylase: EUB48_10160.
  N4-Acetylaminobutanal => 4-Acetamidobutanoate. N4-Acetylaminobutanal + NAD+ + H2O <=> 4-Acetamidobutanoate + NADH + H+ (R05050, EC 1.2.1.3). Catalysed by aldehyde dehydrogenase (NAD+): EUB48_09645, EUB48_15895.
  (S)-1-Pyrroline-5-carboxylate <=> L-Proline. L-Proline + NAD+ <=> (S)-1-Pyrroline-5-carboxylate + NADH + H+ (R01248, EC 1.5.1.2). Catalysed by pyrroline-5-carboxylate reductase: EUB48_19470.
  4-Guanidinobutanamide => 4-Guanidinobutanoate. 4-Guanidinobutanamide + H2O <=> 4-Guanidinobutanoate + Ammonia (R03180, EC 3.5.1.4). Catalysed by amidase: EUB48_19030.
  4-Aminobutyraldehyde => 4-Aminobutanoate. 4-Aminobutyraldehyde + NADP+ + H2O <=> 4-Aminobutanoate + NADPH + H+ (R01986, EC 1.2.1.3). Catalysed by aldehyde dehydrogenase (NAD+): EUB48_09645, EUB48_15895.
  4-Aminobutyraldehyde => 4-Aminobutanoate. 4-Aminobutyraldehyde + NAD+ + H2O <=> 4-Aminobutanoate + NADH + H+ (R02549, EC 1.2.1.3). Catalysed by aldehyde dehydrogenase (NAD+): EUB48_09645, EUB48_15895.
  Creatinine <=> Creatine. Creatinine + H2O <=> Creatine (R01884, EC 3.5.2.10). Catalysed by creatinine amidohydrolase: EUB48_01745, EUB48_14300.
  L-Glutamate 5-semialdehyde => L-Glutamate. L-Glutamate 5-semialdehyde + NAD+ + H2O <=> L-Glutamate + NADH + H+ (R00245, EC 1.2.1.88). Catalysed by RHH-type transcriptional regulator, proline utilization regulon repressor / proline dehydrogenase / delta 1-pyrroline-5-carboxylate dehydrogenase: EUB48_19665.
  (S)-1-Pyrroline-5-carboxylate => L-Glutamate. (S)-1-Pyrroline-5-carboxylate + NAD+ + 2 H2O <=> L-Glutamate + NADH + H+ (R00707, EC 1.2.1.88). Catalysed by RHH-type transcriptional regulator, proline utilization regulon repressor / proline dehydrogenase / delta 1-pyrroline-5-carboxylate dehydrogenase: EUB48_19665.
  L-Proline => Hydroxyproline. L-Proline + 2-Oxoglutarate + Oxygen <=> Hydroxyproline + Succinate + CO2 (R01252, EC 1.14.11.2). Catalysed by prolyl 4-hydroxylase: EUB48_17720.
  L-1-Pyrroline-3-hydroxy-5-carboxylate => Hydroxyproline. Hydroxyproline + NAD+ <=> L-1-Pyrroline-3-hydroxy-5-carboxylate + NADH + H+ (R03291, EC 1.5.1.2). Catalysed by pyrroline-5-carboxylate reductase: EUB48_19470.
  L-1-Pyrroline-3-hydroxy-5-carboxylate => Hydroxyproline. Hydroxyproline + NADP+ <=> L-1-Pyrroline-3-hydroxy-5-carboxylate + NADPH + H+ (R03293, EC 1.5.1.2). Catalysed by pyrroline-5-carboxylate reductase: EUB48_19470.
  L-4-Hydroxyglutamate semialdehyde => L-erythro-4-Hydroxyglutamate. L-erythro-4-Hydroxyglutamate + NADH + H+ <=> L-4-Hydroxyglutamate semialdehyde + NAD+ + H2O (R05051, EC 1.2.1.88). Catalysed by RHH-type transcriptional regulator, proline utilization regulon repressor / proline dehydrogenase / delta 1-pyrroline-5-carboxylate dehydrogenase: EUB48_19665.
  L-erythro-4-Hydroxyglutamate => (4R)-4-Hydroxy-2-oxoglutarate. D-Aspartate + (4R)-4-Hydroxy-2-oxoglutarate <=> Oxaloacetate + L-erythro-4-Hydroxyglutamate (R05053, EC 2.6.1.21). Catalysed by D-alanine transaminase: EUB48_20090.
  L-1-Pyrroline-3-hydroxy-5-carboxylate => L-erythro-4-Hydroxyglutamate. L-1-Pyrroline-3-hydroxy-5-carboxylate + NAD+ + 2 H2O <=> L-erythro-4-Hydroxyglutamate + NADH + H+ (R04444, EC 1.2.1.88). Catalysed by RHH-type transcriptional regulator, proline utilization regulon repressor / proline dehydrogenase / delta 1-pyrroline-5-carboxylate dehydrogenase: EUB48_19665.
  L-1-Pyrroline-3-hydroxy-5-carboxylate => L-erythro-4-Hydroxyglutamate. L-1-Pyrroline-3-hydroxy-5-carboxylate + NADP+ + 2 H2O <=> L-erythro-4-Hydroxyglutamate + NADPH + H+ (R04445, EC 1.2.1.88). Catalysed by RHH-type transcriptional regulator, proline utilization regulon repressor / proline dehydrogenase / delta 1-pyrroline-5-carboxylate dehydrogenase: EUB48_19665.
  1-Pyrroline-2-carboxylate => L-Proline. L-Proline + NAD+ <=> 1-Pyrroline-2-carboxylate + NADH + H+ (R01246, EC 1.5.1.1). Catalysed by 1-piperideine-2-carboxylate/1-pyrroline-2-carboxylate reductase [NAD(P)H]: EUB48_17055.
  1-Pyrroline-2-carboxylate => L-Proline. L-Proline + NADP+ <=> 1-Pyrroline-2-carboxylate + NADPH + H+ (R01249, EC 1.5.1.1). Catalysed by 1-piperideine-2-carboxylate/1-pyrroline-2-carboxylate reductase [NAD(P)H]: EUB48_17055.

This pathway is Arginine and proline metabolism - Rhodoferax sediminis CHu59-6-5.
KEGG pathway rhf00330
Class: Metabolism > Amino acid metabolism

Modules complete in this genome
  Proline biosynthesis, glutamate => proline (M00015)
  Proline degradation, proline => glutamate (M00970)
